Organism: Actibacterium EMB200-NS6, genome GCF_001305615.1 (Alphaproteobacteria); 8 of 16 orthologous groups of one pathway present.

- RpoA, DNA-directed RNA polymerase, alpha subunit/40 kD subunit (COG0202): TQ29_RS02050 (WP_037209320.1, 338 aa)
- RpoB, DNA-directed RNA polymerase, beta subunit/140 kD subunit (COG0085): TQ29_RS01885 (WP_054540282.1, 1377 aa)
- RpoC, DNA-directed RNA polymerase, beta' subunit/160 kD subunit (COG0086): TQ29_RS01895 (WP_054537802.1, 1413 aa)
- RpoD, DNA-directed RNA polymerase, sigma subunit (sigma70/sigma32) (COG0568): TQ29_RS02635 (WP_054537901.1, 292 aa), TQ29_RS13320 (WP_054539558.1, 298 aa), TQ29_RS13425 (WP_054539574.1, 661 aa)
- RpoE, DNA-directed RNA polymerase specialized sigma subunit, sigma24 family (COG1595): TQ29_RS03255 (WP_054537995.1, 194 aa), TQ29_RS05195 (WP_054538297.1, 169 aa), TQ29_RS06110 (WP_037208313.1, 181 aa), TQ29_RS09520 (WP_054538956.1, 290 aa), TQ29_RS10495 (WP_054539114.1, 171 aa), TQ29_RS13160 (WP_054539532.1, 192 aa), TQ29_RS13170 (WP_054540438.1, 270 aa), TQ29_RS15605 (WP_054539909.1, 170 aa)
- RpoN, DNA-directed RNA polymerase specialized sigma subunit, sigma54 homolog (COG1508): TQ29_RS04915 (WP_054538246.1, 444 aa)
- RpoZ, DNA-directed RNA polymerase, subunit K/omega (COG1758): TQ29_RS01685 (WP_037210071.1, 117 aa)
- RPC10, DNA-directed RNA polymerase, subunit RPC12/RpoP, contains C4-type Zn-finger (COG1996): TQ29_RS04605 (WP_054538207.1, 367 aa)
Not found in this genome: RpoE (COG3343), RpoEps (COG5503), RpoF (COG1460), FliA (COG1191), RPB5 (COG2012), RPB7 (COG1095), RPB9 (COG1594), RPB11 (COG1761)

Pathway or system: RNA polymerase.
